Pyruvate metabolism in Vibrio rotiferianus DAT722
Subsystem of AGORA2 Vibrio rotiferianus DAT722, a genome-scale metabolic model of Vibrio rotiferianus DAT722, version 2.01. It holds 21 reactions and 34 genes.

reaction | equation | compartment | EC | gene rule | PMID
AACGLYDH: aldehyde dehydrogenase (aminoacetaldehyde, nad[c]) | Aminoacetaldehyde + H2O + NAD+ <=> Glycine + 2 H+ + NADH | cytosol | 1.2.1.3 | Vibrio_rotiferianus_DAT722__.RAST.CDS.1017 or Vibrio_rotiferianus_DAT722__.RAST.CDS.3033 | -
ACALD: acetaldehyde dehydrogenase (acetylating) | Acetaldehyde + CoA + NAD+ <=> Acetyl-CoA + H+ + NADH | cytosol | 1.2.1.10 | Vibrio_rotiferianus_DAT722__.RAST.CDS.2424 | -
ACCOACL: Acetyl-CoA:carbon-dioxide ligase (ADP-forming) | Acetyl-CoA + Carboxybiotin-carboxyl-carrier protein => Holocarboxylase (biotin covalent bound to Lys residue of apoC) + Malonyl-CoA | cytosol | 6.4.1.2 | (Vibrio_rotiferianus_DAT722__.RAST.CDS.2483 or Vibrio_rotiferianus_DAT722__.RAST.CDS.1148) and Vibrio_rotiferianus_DAT722__.RAST.CDS.2325 | -
PTAr: phosphotransacetylase | Acetyl-CoA + phosphate <=> Acetyl phosphate + CoA | cytosol | 2.3.1.8 | Vibrio_rotiferianus_DAT722__.RAST.CDS.2661 | -
ACKr: acetate kinase | Acetate + ATP <=> Acetyl phosphate + ADP | cytosol | 2.7.2.1 | Vibrio_rotiferianus_DAT722__.RAST.CDS.1548 or Vibrio_rotiferianus_DAT722__.RAST.CDS.2660 | -
ACYP_2: acylphosphatase (2) | Acetyl phosphate + H2O => Acetate + H+ + phosphate | cytosol | 3.6.1.7 | Vibrio_rotiferianus_DAT722__.RAST.CDS.3259 | -
AKGS: 2-Oxogluterate synthase | CO2 + NADH + Succinyl-CoA => 2-Oxoglutarate + CoA + NAD+ | cytosol | 1.2.4.2, 1.8.1.4, 2.3.1.61 | Vibrio_rotiferianus_DAT722__.RAST.CDS.3719 or Vibrio_rotiferianus_DAT722__.RAST.CDS.3720 | -
ALCD19: alcohol dehydrogenase (glycerol) | D-Glyceraldehyde + H+ + NADH <=> Glycerol + NAD+ | cytosol | 1.1.1.1 | Vibrio_rotiferianus_DAT722__.RAST.CDS.3359 or Vibrio_rotiferianus_DAT722__.RAST.CDS.2424 or Vibrio_rotiferianus_DAT722__.RAST.CDS.1482 | -
LCADi: Lactaldehyde Dehydrogenase | H2O + (S)-lactaldehyde + NAD+ => 2 H+ + L-lactate + NADH | cytosol | 1.2.1.22 | Vibrio_rotiferianus_DAT722__.RAST.CDS.1578 | -
L_LACD: L-Lactate dehydrogenase, irreversible | 2 Ferricytochrome c + L-lactate => 2 Ferrocytochrome C + 2 H+ + Pyruvate | cytosol | - | Vibrio_rotiferianus_DAT722__.RAST.CDS.578 or Vibrio_rotiferianus_DAT722__.RAST.CDS.1864 | -
LDH_D: D-Lactate Dehydrogenase | D-lactate + NAD+ <=> H+ + NADH + Pyruvate | cytosol | 1.1.1.28 | Vibrio_rotiferianus_DAT722__.RAST.CDS.581 or Vibrio_rotiferianus_DAT722__.RAST.CDS.1241 | -
PFL: pyruvate formate lyase | CoA + Pyruvate => Acetyl-CoA + Formate | cytosol | 2.3.1.54 | (Vibrio_rotiferianus_DAT722__.RAST.CDS.505 or Vibrio_rotiferianus_DAT722__.RAST.CDS.3528 or Vibrio_rotiferianus_DAT722__.RAST.CDS.4370) or (Vibrio_rotiferianus_DAT722__.RAST.CDS.506 or Vibrio_rotiferianus_DAT722__.RAST.CDS.3526) | -
L_LACD2: L-Lactate dehydrogenase (ubiquinone) | L-lactate + Ubiquinone-8 => Pyruvate + Ubiquinol-8 | cytosol | 1.1.2.3 | Vibrio_rotiferianus_DAT722__.RAST.CDS.1864 or Vibrio_rotiferianus_DAT722__.RAST.CDS.578 | -
L_LACD3: L-Lactate dehydrogenase (menaquinone) | L-lactate + Menaquinone 8 => Menaquinol 8 + Pyruvate | cytosol | 1.1.2.3 | Vibrio_rotiferianus_DAT722__.RAST.CDS.1864 or Vibrio_rotiferianus_DAT722__.RAST.CDS.578 | -
ME2: Malic Enzyme (NADP) | L-malate + NADP+ => CO2 + NADPH + Pyruvate | cytosol | 1.1.1.40 | Vibrio_rotiferianus_DAT722__.RAST.CDS.4966 | -
MGSA: Methylglyoxal Synthase | Dihydroxyacetone phosphate => methylglyoxal + phosphate | cytosol | 4.2.3.3 | Vibrio_rotiferianus_DAT722__.RAST.CDS.1050 or Vibrio_rotiferianus_DAT722__.RAST.CDS.912 | -
LGTHL: Lactoylglutathione Lyase | Reduced glutathione + methylglyoxal => (R)-S-lactoylglutathionate(1-) | cytosol | 4.4.1.5 | Vibrio_rotiferianus_DAT722__.RAST.CDS.2460 or Vibrio_rotiferianus_DAT722__.RAST.CDS.1006 or Vibrio_rotiferianus_DAT722__.RAST.CDS.100 or Vibrio_rotiferianus_DAT722__.RAST.CDS.95 or Vibrio_rotiferianus_DAT722__.RAST.CDS.2412 | -
GLYOX: Hydroxyacylglutathione Hydrolase | H2O + (R)-S-lactoylglutathionate(1-) => Reduced glutathione + H+ + D-lactate | cytosol | 3.1.2.6 | Vibrio_rotiferianus_DAT722__.RAST.CDS.2318 | -
D_LACD: D-Lactate dehydrogenase irreversible | 2 Ferricytochrome c + D-lactate => 2 Ferrocytochrome C + 2 H+ + Pyruvate | cytosol | 1.1.2.4, 1.1.2.5 | Vibrio_rotiferianus_DAT722__.RAST.CDS.581 or Vibrio_rotiferianus_DAT722__.RAST.CDS.1241 | -
LDH_D2: D-lactate dehydrogenase | D-lactate + Ubiquinone-8 => Pyruvate + Ubiquinol-8 | cytosol | 1.1.2.4 | Vibrio_rotiferianus_DAT722__.RAST.CDS.1241 or Vibrio_rotiferianus_DAT722__.RAST.CDS.581 | -
PPCr: phosphoenolpyruvate carboxylase, reversible | H+ + Oxaloacetate + phosphate <=> CO2 + H2O + Phosphoenolpyruvate | cytosol | 4.1.1.31 | Vibrio_rotiferianus_DAT722__.RAST.CDS.4960 | -

Genes: Vibrio_rotiferianus_DAT722__.RAST.CDS.1017, Vibrio_rotiferianus_DAT722__.RAST.CDS.3033, Vibrio_rotiferianus_DAT722__.RAST.CDS.2424, Vibrio_rotiferianus_DAT722__.RAST.CDS.2483, Vibrio_rotiferianus_DAT722__.RAST.CDS.1148, Vibrio_rotiferianus_DAT722__.RAST.CDS.2325, Vibrio_rotiferianus_DAT722__.RAST.CDS.1548, Vibrio_rotiferianus_DAT722__.RAST.CDS.2660, Vibrio_rotiferianus_DAT722__.RAST.CDS.3259, Vibrio_rotiferianus_DAT722__.RAST.CDS.3719, Vibrio_rotiferianus_DAT722__.RAST.CDS.3720, Vibrio_rotiferianus_DAT722__.RAST.CDS.3359, Vibrio_rotiferianus_DAT722__.RAST.CDS.1482, Vibrio_rotiferianus_DAT722__.RAST.CDS.581, Vibrio_rotiferianus_DAT722__.RAST.CDS.1241, Vibrio_rotiferianus_DAT722__.RAST.CDS.2318, Vibrio_rotiferianus_DAT722__.RAST.CDS.1578, Vibrio_rotiferianus_DAT722__.RAST.CDS.2460, Vibrio_rotiferianus_DAT722__.RAST.CDS.1006, Vibrio_rotiferianus_DAT722__.RAST.CDS.100, Vibrio_rotiferianus_DAT722__.RAST.CDS.95, Vibrio_rotiferianus_DAT722__.RAST.CDS.2412, Vibrio_rotiferianus_DAT722__.RAST.CDS.578, Vibrio_rotiferianus_DAT722__.RAST.CDS.1864, Vibrio_rotiferianus_DAT722__.RAST.CDS.4966, Vibrio_rotiferianus_DAT722__.RAST.CDS.1050, Vibrio_rotiferianus_DAT722__.RAST.CDS.912, Vibrio_rotiferianus_DAT722__.RAST.CDS.505, Vibrio_rotiferianus_DAT722__.RAST.CDS.3528, Vibrio_rotiferianus_DAT722__.RAST.CDS.4370, Vibrio_rotiferianus_DAT722__.RAST.CDS.506, Vibrio_rotiferianus_DAT722__.RAST.CDS.3526, Vibrio_rotiferianus_DAT722__.RAST.CDS.4960, Vibrio_rotiferianus_DAT722__.RAST.CDS.2661